MapMan bin: Phytohormone action > signalling peptides > NCRP (non-cysteine-rich-peptide) category > CIF-peptide activity > TWS-precursor polypeptide (TWS1)
Species: Magnolia biondii
Database: MapMan bin assignment (PLAZA 5.0)
Identifier: 11.10.1.4.1
Parent bin: Phytohormone action > signalling peptides > NCRP (non-cysteine-rich-peptide) category > CIF-peptide activity

Genes assigned to this bin (1):
- MBI16_g22811_MAGBIO
